A KEGG organism pathway
Organism: Pseudanabaena sp. ABRG5-3 (Prokaryotes > Bacteria > Cyanobacteriota > Pseudanabaena)
Genes are placed on KEGG's reference pathway by orthology. The organism may not use every step.

## Genes
  hlyD (ABRG53_1183): secretion protein [K11003]
  hlyB (ABRG53_1182): toxin secretion ABC transporter ATP-binding protein [K11004]
  pilB (ABRG53_2116): type II secretory pathway, ATPase PulE/Tfp pilus assembly pathway, ATPase [K02454; EC 7.4.2.8]
  pilB (ABRG53_2390): type II secretory pathway, ATPase PulE/Tfp pilus assembly pathway, ATPase [K02454; EC 7.4.2.8]
  secD (ABRG53_4105): protein-export membrane protein [K03072]
  secD (ABRG53_4106): protein-export membrane protein [K03072]
  secF (ABRG53_4107): protein-export membrane protein [K03074]
  secE (ABRG53_3278): preprotein translocase [K03073]
  secG (ABRG53_0972): preprotein translocase [K03075]
  secY (ABRG53_0770): preprotein translocase membrane subunit [K03076]
  ABRG53_1429: membrane protein insertase, YidC/Oxa1 family [K03217]
  secA (ABRG53_1049): preprotein translocase subunit [K03070; EC 7.4.2.8]
  ftsY (ABRG53_3418): signal recognition particle-docking protein [K03110]
  ftsY (ABRG53_1161): signal recognition particle protein [K03106; EC 3.6.5.4]
  tatA (ABRG53_0752): twin arginine-targeting protein translocase [K03116]
  tatA (ABRG53_0816): twin arginine-targeting protein translocase [K03116]
  tatC (ABRG53_1050): sec-independent periplasmic protein translocase [K03118]

The pathway described above: Bacterial secretion system - Pseudanabaena sp. ABRG5-3
KEGG pathway pser03070
Class: Environmental Information Processing > Membrane transport
